Organism: Thauera terpenica 58Eu. Proteins placed by automatic annotation (unreviewed entries).

Sub-pathway: L-homocysteine from S-adenosyl-L-homocysteine
Step 1 of 1: adenosylhomocysteinase (EC 3.13.2.1). Genes: ahcY (M622_10730, S9ZQ71)
  S-adenosyl-L-homocysteine + H2O = L-homocysteine + adenosine [RHEA:21708]

Pathway: L-homocysteine biosynthesis (amino-acid biosynthesis) in Thauera terpenica 58Eu.
